Cell cycle organisation > mitosis and meiosis > chromosome segregation > centromere assembly and maintenance > histone H3 variant (CENH3)
Setaria italica, MapMan bin assignment (PLAZA 5.0)

Identifier: 13.3.2.2.3
Parent bin: Cell cycle organisation > mitosis and meiosis > chromosome segregation > centromere assembly and maintenance

Genes assigned to this bin (2):
- Seita.3G198000
- Seita.3G198100
